Organism: Treponema peruense. Proteins placed by automatic annotation (unreviewed entries).

Sub-pathway: 7,8-dihydroneopterin triphosphate from GTP
Step 1 of 1: GTP cyclohydrolase I (EC 3.5.4.16). Genes: folE2 (IWA51_08925, A0A7T3RC86)
  GTP + H2O = 7,8-dihydroneopterin 3'-triphosphate + formate + H(+) [RHEA:17473]

Pathway: 7,8-dihydroneopterin triphosphate biosynthesis (cofactor biosynthesis) in Treponema peruense.
